Organism: Arabidopsis thaliana
Source: PlantRegMap

Targets with a motif in open or footprinted chromatin (180):
AT4G32378, SLK2, AT1G49850, SCPL11, AT1G55240, AT1G72480, AT4G31810, AT3G07730, SNRK2.2, AT2G32520, AT1G63010, AT2G43150, AT1G16840, ARO2, AT1G26800, AT1G28280, AT5G23900, GBF2, AT3G49000, ABI1, AT2G21340, AT5G18260, GLTP3, OBP4, PUT1,
AT5G57970, PTAC12, NOL, AT5G57960, XTH7, AT3G19340, AT1G05410, ELF9, AT1G28660, AT1G61795, CDL1, MAC5C, VCS, AT5G40690, RLP30, UMAMIT33, AT2G35260, AT3G50140, GLX2-4, SPK1, EHD1, ZAR1, AT1G52191, GRF1, scpl20,
AT1G78460, BAM3, AT5G18130, AT2G17340, AT1G72510, AT2G43590, UBP1A, RUXF, CLC-B, AT1G79660, TO1, ACBP3, AT3G43890, HAP6, AT3G03000, RPS14, NFU3, AT1G48280, AT4G21630, AT3G21540, AT1G49500, AT4G16190, BBX27, AT1G56020, TCP5,
ATPC1, PRF4, AT4G39600, NAC6, AT3G23690, AT1G28580, AT5G58412, AT5G11000, CRCK3, PROPEP3, FLA16, RCAR3, AT4G36245, AT5G65250, ESP, IRX14-L, AT2G34620, AT2G22802, AT5G23280, FEY, ASN1, AT2G35250, XCT, NAC3, AT5G65650,
THO1, AT3G02910, EDR2, CDPK9, EMB1467, PAP1, AT1G06840, AT1G69150, XDH2, IBR1, AT3G01190, AT2G19410, AT5G17460, AT1G01890, AT1G15090, AT5G55140, AT1G68230, TPS10, AT4G14270, GT72B1, AT5G07020, AT3G16712, VPS41, AT4G32380, POL,
AT4G10720, AT3G06210, AT5G10770, AT2G26860, AT1G22480, AT1G03982, AT4G21640, AT5G10946, CLC-A, AT1G15400, AT5G16250, AT4G16060, AT4G16360, AT3G13672, AT5G09850, AT1G67780, PCFS4, MUB5, AT2G21640, AT2G39630, TUB6, TOM22-V, PRE1, ZAT, AT5G47000,
AT1G51402, AT3G26480, AT2G32140, AT4G30993, AT1G07940, 4CL2, AT1G02290, PGR5, AT2G01540, RHB1A, AIF1, AT1G66760, CYP71B2, AT1G77960, AT5G58790, AT4G26255, TUF, ZAT11, AT5G33280, CLL1, AT2G19340, UGT87A2, AT1G05650, AT1G72420, AT4G34910,
AT1G70990, AT2G26780, AT1G02300, MLO3, AT5G67220

Regulon: HB18 targets
Transcription factor gene: AT1G70920
